Alpha-ribazole biosynthesis in Peptoclostridium acidaminophilum DSM 3953

Class: Nucleoside biosynthesis. Proteins placed by automatic annotation (unreviewed entries).

Sub-pathway: alpha-ribazole from 5,6-dimethylbenzimidazole
Step 1 of 2: nicotinate-nucleotide--dimethylbenzimidazole phosphoribosyltransferase (EC 2.4.2.21). Genes: cobT (EAL2_808p00650, W8TN06)
  5,6-dimethylbenzimidazole + nicotinate beta-D-ribonucleotide = alpha-ribazole 5'-phosphate + nicotinate + H(+) [RHEA:11196]
